One subsystem of EMBL GEMs Dethiobacter alkaliphilus AHT 1, a genome-scale metabolic model of Dethiobacter alkaliphilus AHT 1: 3 reactions and 3 genes.
The model file names no subsystems; reactions are grouped by the subsystem or pathway that their identifiers have in BiGG, VMH, KEGG or MetaCyc, so a group may be only a fragment of its pathway.

- DCMP + H+ + H2O <=> DUMP + Ammonium in the cytosol. DCMP deaminase (EC 3.5.4.12), encoded by WP_008516581.1.
- Cytosine + Alpha-D-Ribose 1-phosphate => Cytidine + Phosphate in the cytosol. Pyrimidine-nucleoside phosphorylase (cytosine) (EC 2.4.2.2), encoded by WP_008514930.1.
- ITP + Uridine => H+ + IDP + UMP in the cytosol. Uridine kinase (ITP:Uridine) (EC 2.7.1.48), encoded by WP_008513723.1.

Subsystem: Pyrimidine metabolism